EMBL GEMs Nocardiopsis listeri NBRC 13360: Exchange and demand reactions
Organism: Nocardiopsis listeri NBRC 13360
176 reactions.

Boundary reactions, extracellular space, both ways: D-Glucose; H2O; H+; 2-Phosphoglycolate; L-Leucine; 4-Hydroxybenzaldehyde; 4-Hydroxybenzoate; L-Alanine; Chloride; 5-Methylthio-D-ribose; Dextrin; Starch; L-Arabinose; L Arabinitol; 4-Aminobutanoate; Acetoacetate; Acetaldehyde; Acetate; Choline; N-Acetyl-D-mannosamine; Phosphate; Acetyl-cystine-bimane; Adenosine; Inosine; Ammonium; Adenine; Acetamide; D-Alanyl-D-alanine; L-Asparagine; D-Alanine; L-Glutamine; Glycine; L-Serine; L-Threonine; L-Arginine; Allantoin; Cys-Gly; Maltose; Maltotriose; D Arabinose; Fe3+; L-Lysine; Ornithine; L-Aspartate; Arsenite; Arsenate; Potassium; L-Proline; Beta-Alanine; Cellobiose; Methanol; Bimane; Butanesulfonate; Butyrate (n-C4:0); Benzaldehyde; Benzoate; Calcium; Cellulose (n=6 repeating units); Cellulose (n=4 repeating units); Choline sulfate; Citrate; Magnesium; Mn2+; Co2+; Zinc; Succinate; Formate; Oxalate; CO2; L-Carnitine; Cytosine; Cu2+; O2; L-Glutamate; Deoxyadenosine; Decanoate (n-C10:0); 2-Dehydro-3-deoxy-D-gluconate; D-Lactate; Deoxyribose; D-Serine; D-Galacturonate; Ethanolamine; Ethanesulfonate; Ethanol; H2; Fe2+; Enterochelin; D-Fructose; D-Galactose; Galactitol; Reduced glutathione; D-Gluconate; D Gluconate; D-Glucarate; D-Glucuronate; Beta-1,3/1,4-glucan (Barley, n=6, Glc beta1->3,4 Glc); Beta-1,3/1,4-glucan (Barley, n=4, Glc beta1->3,4 Glc); Glycerol 3-phosphate; D-Glyceraldehyde; Glycine betaine; Glycolate; Glycogen; Glycerol; Guanosine; Guanine; Hydrogen sulfide; Protoheme; Hexanesulfonate; 4-Hydroxyphenylacetate; Hypoxanthine; Taurine; Isocitrate; L-Idonate; L-Isoleucine; Isethionic acid; Lactose; L-Lactate; Laminaribiose; Laminarin (n=30 repeat units, beta -1,3 glc); Maltoheptaose; Maltotetraose; Mannobiose (beta-1,4); Mannotriose (beta-1,4); Mannotetraose; Two linked disacharide pentapeptide murein units (uncrosslinked, middle of chain); Two disacharide linked murein units, pentapeptide crosslinked tetrapeptide (A2pm->D-ala) (middle of chain); Two disacharide linked murein units, pentapeptide corsslinked tripeptide (A2pm->A2pm) (middle of chain); Three linked disacharide pentapeptide murein units (uncrosslinked, middle of chain); Three disacharide linked murein units (pentapeptide crosslinked tetrapeptide (A2pm->D-ala) tetrapeptide corsslinked tetrapeptide (A2pm->D-ala)) (middle of chain); Melibiose; L-Methionine; Molybdate; Undecaprenyl-diphospho-N-acetylmuramoyl-(N-acetylglucosamine)-L-ala-D-glu-meso-2,6-diaminopimeloyl-D-ala-D-ala; Undecaprenyl diphosphate; Methanesulfonate; Nitrite; Nitrate; Nitric oxide; Undecaprenyl diphosphate galactose-rhamnose-mannose-abequose-acetyl; Octanoate (n-C8:0); Phenylacetic acid; Phthiocerol dimycocerosate A (Mtb); (R)-Pantothenate; Propionate (n-C3:0); L-Prolinylglycine; Putrescine; Pyruvate; Sulfate; Urate; L-Valine.

Boundary reactions, extracellular space, both ways: Raffinose; Ribitol; Spermidine; Urea; D-Ribose; L-Rhamnose; Salmochelin-S4; D-Sorbitol; Shikimate; Sulfur; Sulfoacetate; Toluene; Trehalose; Uracil; Xanthine; Xanthosine; Xylan (12 backbone units, 3 glcur side chain); Xylan (4 backbone units, 1 glcur side chain); Xylan (8 backbone units, 2 glcur side chain); Xylotriose; D-Xylose; Xylobiose; L-Xylulose.

Boundary reactions, cytosol, leaves the system: 4-Hydroxy-benzyl alcohol; Bis-molybdopterin guanine dinucleotide; Siroheme.